Organism: Teichococcus oryzae. Proteins placed by automatic annotation (unreviewed entries).

Sub-pathway: L-seryl-tRNA(Sec) from L-serine and tRNA(Sec)
Step 1 of 1: serine--tRNA ligase (EC 6.1.1.11). Genes: serS (F0Q34_06010, A0A5B2TLG0)
  tRNA(Ser) + L-serine + ATP = L-seryl-tRNA(Ser) + AMP + diphosphate + H(+) [RHEA:12292]
  tRNA(Sec) + L-serine + ATP = L-seryl-tRNA(Sec) + AMP + diphosphate + H(+) [RHEA:42580]

Sub-pathway: selenocysteinyl-tRNA(Sec) from L-seryl-tRNA(Sec) (bacterial route)
Step 1 of 1: L-seryl-tRNA(Sec) selenium transferase (EC 2.9.1.1). Genes: selA (F0Q34_07305, A0A5B2TI26)
  L-seryl-tRNA(Sec) + selenophosphate + H(+) = L-selenocysteinyl-tRNA(Sec) + phosphate [RHEA:22728]

Pathway: selenocysteinyl-tRNA(Sec) biosynthesis (aminoacyl-trna biosynthesis) in Teichococcus oryzae.
